Cell wall polysaccharide biosynthesis in Corynebacterium qintianiae

Class: Cell wall biogenesis. Proteins placed by automatic annotation (unreviewed entries).

Other members. Genes: G7Y29_00425 (A0A7T0KMR6)
